# Phenylalanine, tyrosine and tryptophan biosynthesis - Micrococcus yunnanensis
KEGG pathway myu00400
Organism: Micrococcus yunnanensis (Prokaryotes > Bacteria > Actinomycetota > Micrococcus)
Derived from the reference map by orthology, which does not show that the pathway is active here.
Only part of this genome's gene assignments is listed here.
Class: Metabolism > Amino acid metabolism

Shikimate pathway, phosphoenolpyruvate + erythrose-4P => chorismate (module M00022, partly present)
(1) Phosphoenolpyruvate + D-Erythrose 4-phosphate => 2-Dehydro-3-deoxy-D-arabino-heptonate 7-phosphate. Phosphoenolpyruvate + D-Erythrose 4-phosphate + H2O <=> 2-Dehydro-3-deoxy-D-arabino-heptonate 7-phosphate + Orthophosphate (R01826, EC 2.5.1.54). Catalysed by 3-deoxy-7-phosphoheptulonate synthase: M8233_06605.
(2) 2-Dehydro-3-deoxy-D-arabino-heptonate 7-phosphate => 3-Dehydroquinate. 2-Dehydro-3-deoxy-D-arabino-heptonate 7-phosphate <=> 3-Dehydroquinate + Orthophosphate (R03083, EC 4.2.3.4). Catalysed by 3-dehydroquinate synthase: aroB (M8233_06020).
(3) 3-Dehydroquinate <=> 3-Dehydroshikimate. 3-Dehydroquinate <=> 3-Dehydroshikimate + H2O (R03084, EC 4.2.1.10). Catalysed by 3-dehydroquinate dehydratase II: aroQ (M8233_10205).
(4) 3-Dehydroshikimate <=> Shikimate. Reaction R02413.
(5) Shikimate => Shikimate 3-phosphate. ATP + Shikimate <=> ADP + Shikimate 3-phosphate (R02412, EC 2.7.1.71). Catalysed by shikimate kinase: M8233_06025.
(6) Shikimate 3-phosphate <=> 5-O-(1-Carboxyvinyl)-3-phosphoshikimate. Phosphoenolpyruvate + Shikimate 3-phosphate <=> Orthophosphate + 5-O-(1-Carboxyvinyl)-3-phosphoshikimate (R03460, EC 2.5.1.19). Catalysed by 3-phosphoshikimate 1-carboxyvinyltransferase: aroA (M8233_03575).
(7) 5-O-(1-Carboxyvinyl)-3-phosphoshikimate => Chorismate. 5-O-(1-Carboxyvinyl)-3-phosphoshikimate <=> Chorismate + Orthophosphate (R01714, EC 4.2.3.5). Catalysed by chorismate synthase: aroC (M8233_06030).

Tryptophan biosynthesis, chorismate => tryptophan (module M00023, partly present)
(1) Chorismate => Anthranilate. Chorismate + Ammonia <=> Anthranilate + Pyruvate + H2O (R00985, EC 4.1.3.27). Catalysed by anthranilate synthase component I: M8233_05155. Alternatively: Chorismate + L-Glutamine <=> Anthranilate + Pyruvate + L-Glutamate (R00986, EC 4.1.3.27). Catalysed by anthranilate synthase component I: M8233_05155.
(2) Anthranilate <=> N-(5-Phospho-D-ribosyl)anthranilate. N-(5-Phospho-D-ribosyl)anthranilate + Diphosphate <=> Anthranilate + 5-Phospho-alpha-D-ribose 1-diphosphate (R01073, EC 2.4.2.18). Catalysed by anthranilate phosphoribosyltransferase: trpD (M8233_05750).
(3) N-(5-Phospho-D-ribosyl)anthranilate <=> 1-(2-Carboxyphenylamino)-1-deoxy-D-ribulose 5-phosphate (R03509, EC 5.3.1.24). Catalysed by phosphoribosyl isomerase A: priA (M8233_03425).
(4) 1-(2-Carboxyphenylamino)-1-deoxy-D-ribulose 5-phosphate <=> Indoleglycerol phosphate. 1-(2-Carboxyphenylamino)-1-deoxy-D-ribulose 5-phosphate <=> Indoleglycerol phosphate + CO2 + H2O (R03508, EC 4.1.1.48). Catalysed by indole-3-glycerol phosphate synthase: trpC (M8233_05170).
(5) Indoleglycerol phosphate <=> L-Tryptophan. L-Serine + Indoleglycerol phosphate <=> L-Tryptophan + D-Glyceraldehyde 3-phosphate + H2O (R02722, EC 4.2.1.20). Catalysed by tryptophan synthase alpha chain: trpA (M8233_05180); tryptophan synthase beta chain: trpB (M8233_05175), trpB (M8233_10755).

Phenylalanine biosynthesis, chorismate => phenylpyruvate => phenylalanine (module M00024, partly present)
(1) Chorismate <=> Prephenate (R01715, EC 5.4.99.5). Catalysed by chorismate mutase: M8233_07085.
(2) Prephenate => Phenylpyruvate. Prephenate <=> Phenylpyruvate + H2O + CO2 (R01373, EC 4.2.1.51). Catalysed by prephenate dehydratase: pheA (M8233_00285).
(3) Phenylpyruvate <=> L-Phenylalanine. L-Phenylalanine + 2-Oxoglutarate <=> Phenylpyruvate + L-Glutamate (R00694, EC 2.6.1.1, 2.6.1.9). Catalysed by aspartate aminotransferase: M8233_08290; histidinol-phosphate aminotransferase: M8233_03405, M8233_09655.

Tyrosine biosynthesis, chorismate => HPP => tyrosine (module M00025, partly present)
(1) Chorismate <=> Prephenate. Reaction R01715 (M8233_07085), as in step 1 of module M00024.
(2) Prephenate <=> 3-(4-Hydroxyphenyl)pyruvate. Prephenate + NAD+ <=> 3-(4-Hydroxyphenyl)pyruvate + CO2 + NADH + H+ (R01728, EC 1.3.1.12). Catalysed by prephenate dehydrogenase: M8233_06745.
(3) 3-(4-Hydroxyphenyl)pyruvate <=> L-Tyrosine. L-Tyrosine + 2-Oxoglutarate <=> 3-(4-Hydroxyphenyl)pyruvate + L-Glutamate (R00734, EC 2.6.1.1, 2.6.1.9). Catalysed by aspartate aminotransferase: M8233_08290; histidinol-phosphate aminotransferase: M8233_03405, M8233_09655.

Further reactions
  L-Arogenate => L-Phenylalanine. L-Arogenate <=> L-Phenylalanine + H2O + CO2 (R00691, EC 4.2.1.51). Catalysed by prephenate dehydratase: pheA.
  Indoleglycerol phosphate <=> Indole. Indoleglycerol phosphate <=> Indole + D-Glyceraldehyde 3-phosphate (R02340, EC 4.2.1.20). Catalysed by tryptophan synthase alpha chain: trpA; tryptophan synthase beta chain: trpB.
  Indole => L-Tryptophan. L-Serine + Indole <=> L-Tryptophan + H2O (R00674, EC 4.2.1.20). Catalysed by tryptophan synthase alpha chain: trpA; tryptophan synthase beta chain: trpB.
